Target: Nol7
Organism: Rattus norvegicus (translated from human by orthology)
Evidence: text mining, prediction, high-throughput screens or automatic expansion of pathway diagrams; not curated as such by hand
Identifier: D3ZAQ6

Text-mined or predicted regulation:
- Transcription factors without a cited paper, each regulates transcription of Nol7: A0A8I5ZMQ8 [ENCODE-proximal, PAZAR, DoRothEA confidence D]; Ets1, Foxp1, Hnf4a, Zfp263 [PAZAR, DoRothEA confidence D]; Max, Taf1 [ENCODE-proximal]; Nr2c2 [ENCODE-proximal, HOCOMOCO, JASPAR, ReMap, DoRothEA confidence C]